Chromatin organisation > nucleosome remodeling > other chromatin remodeling activities > Rad54-like group > chromatin remodeling factor (RAD54)
Lolium perenne, MapMan bin assignment (PLAZA 5.0)

Identifier: 12.4.8.1.1
Parent bin: Chromatin organisation > nucleosome remodeling > other chromatin remodeling activities > Rad54-like group

Genes assigned to this bin (1):
- V3.Lp_chr6_0G16710
